A KEGG organism pathway
Organism: Chitinibacter bivalviorum (Prokaryotes > Bacteria > Betaproteobacteria > Chitinibacter)
Genes are placed on KEGG's reference pathway by orthology. The organism may not use every step.

Reactions
* 1D-myo-Inositol 3-phosphate => myo-Inositol. 1D-myo-Inositol 3-phosphate + H2O <=> myo-Inositol + Orthophosphate (R01187, EC 3.1.3.25). Catalysed by myo-inositol-1(or 4)-monophosphatase: HQ393_05420, HQ393_12290.
* 1-Phosphatidyl-D-myo-inositol => Inositol 1-phosphate. 1-Phosphatidyl-D-myo-inositol + H2O <=> Inositol 1-phosphate + 1,2-Diacyl-sn-glycerol (R03332, EC 3.1.4.3). Catalysed by phospholipase C: HQ393_00500.
* Inositol 1-phosphate => myo-Inositol. Inositol 1-phosphate + H2O <=> myo-Inositol + Orthophosphate (R01185, EC 3.1.3.25). Catalysed by myo-inositol-1(or 4)-monophosphatase: HQ393_05420, HQ393_12290.
* Glycerone phosphate => D-Glyceraldehyde 3-phosphate. D-Glyceraldehyde 3-phosphate <=> Glycerone phosphate (R01015, EC 5.3.1.1). Catalysed by triosephosphate isomerase (TIM): tpiA (HQ393_08925).
* myo-Inositol 4-phosphate => myo-Inositol. myo-Inositol 4-phosphate + H2O <=> myo-Inositol + Orthophosphate (R01186, EC 3.1.3.25). Catalysed by myo-inositol-1(or 4)-monophosphatase: HQ393_05420, HQ393_12290.

Other genes on the map
* HQ393_12435: acid phosphatase [K21302; EC 3.1.3.64]

The pathway described above: Inositol phosphate metabolism - Chitinibacter bivalviorum
KEGG pathway chiz00562
Class: Metabolism > Carbohydrate metabolism
